Myo-inositol biosynthesis in Acaromyces ingoldii

Class: Polyol metabolism. Proteins placed by automatic annotation (unreviewed entries).

Sub-pathway: myo-inositol from D-glucose 6-phosphate
Step 1 of 2: inositol-3-phosphate synthase (EC 5.5.1.4). Genes: FA10DRAFT_263810 (A0A316YV01)
  D-glucose 6-phosphate = 1D-myo-inositol 3-phosphate [RHEA:10716]
Step 2 of 2: inositol-phosphate phosphatase (EC 3.1.3.25). Genes: FA10DRAFT_275934 (A0A316YGP0)
  a myo-inositol phosphate + H2O = myo-inositol + phosphate [RHEA:24056]
